Organism: Gaeumannomyces tritici R3-111a-1. Proteins placed by automatic annotation (unreviewed entries).

Member: 4-hydroxybenzoate polyprenyltransferase (EC 2.5.1.39). Genes: 20344745 (J3NSN7)
  an all-trans-polyprenyl diphosphate + 4-hydroxybenzoate = a 4-hydroxy-3-(all-trans-polyprenyl)benzoate + diphosphate [RHEA:44504]

Pathway: terpenoid biosynthesis (secondary metabolite biosynthesis) in Gaeumannomyces tritici R3-111a-1.
